Propanoate degradation in Stutzerimonas nosocomialis

Class: Organic acid metabolism. Proteins placed by automatic annotation (unreviewed entries).

Member: aconitate hydratase (EC 4.2.1.3); 2-methylcitrate dehydratase (EC 4.2.1.79). Genes: prpD (DN820_17705, A0A5R9QAL2)
  citrate = D-threo-isocitrate [RHEA:10336]
  (2S,3S)-2-methylcitrate = 2-methyl-cis-aconitate + H2O [RHEA:17725]
Member: aconitate hydratase (EC 4.2.1.3); 2-methylisocitrate dehydratase (EC 4.2.1.99). Genes: acnB (DN820_17755, A0A5R9QAM0)
  citrate = D-threo-isocitrate [RHEA:10336]
  (2S,3R)-3-hydroxybutane-1,2,3-tricarboxylate = 2-methyl-cis-aconitate + H2O [RHEA:17941]
Member: methylisocitrate lyase (EC 4.1.3.30). Genes: prpB (DN820_17685, A0A5R9QBI9)
  (2S,3R)-3-hydroxybutane-1,2,3-tricarboxylate = pyruvate + succinate [RHEA:16809]
